Methionine Metabolism in Cohnella panacarvi Gsoil 349
Subsystem of EMBL GEMs Cohnella panacarvi Gsoil 349, a genome-scale metabolic model of Cohnella panacarvi Gsoil 349. It holds 20 reactions and 15 genes.
The model file names no subsystems; reactions are grouped by the subsystem or pathway that their identifiers have in BiGG, VMH, KEGG or MetaCyc, so a group may be only a fragment of its pathway.

reaction | equation | compartment | EC | gene rule | PMID
AHCi: Adenosylhomocysteinase | S-Adenosyl-L-homocysteine + H2O ⇌ Adenosine + L-Homocysteine | cytosol | 3.3.1.1 | WP_027088338.1 | -
CYSTS: Cystathionine beta synthase | L-Homocysteine + L-Serine → L-Cystathionine + H2O | cytosol | 4.2.1.22 | WP_051421809.1 | -
CYSTGL: Cystathionine g lyase | L-Cystathionine + H2O → 2-Oxobutanoate + L-Cysteine + Ammonium | cytosol | 4.4.1.1 | WP_027087805.1 | -
METB1: Metb1 | L-Cysteine + O Acetyl L homoserine → Acetate + L-Cystathionine + H+ | cytosol | 2.5.1.48 | WP_027087805.1 | -
CYSTL: Cystathionine b-lyase | L-Cystathionine + H2O → L-Homocysteine + Ammonium + Pyruvate | cytosol | 4.4.1.8 | WP_027087805.1 or WP_027088230.1 or WP_035121433.1 | -
METS: Methionine synthase | 5-Methyltetrahydrofolate + L-Homocysteine → H+ + L-Methionine + 5,6,7,8-Tetrahydrofolate | cytosol | 2.1.1.13 | WP_027084795.1 or WP_027086933.1 | -
METAT: Methionine adenosyltransferase | ATP + H2O + L-Methionine → S-Adenosyl-L-methionine + Phosphate + Diphosphate | cytosol | 2.5.1.6 | WP_027087220.1 | -
METGL: Methionine g lyase | H2O + L-Methionine → 2-Oxobutanoate + Ammonium + Methanethiol | cytosol | 4.4.1.11 | WP_027084804.1 | -
METOX1s: Methionine oxidation (spontaneous) | Hydrogen peroxide + L-Methionine → H2O + L-Methionine Sulfoxide | cytosol | - | none (spontaneous) | -
METSOXR1: L-methionine-S-oxide reductase | L-Methionine Sulfoxide + Reduced thioredoxin → H2O + L-Methionine + Oxidized thioredoxin | cytosol | 1.8.4.14 | WP_027086208.1 and WP_084760396.1 | -
METS_1: METS | 5-Methyltetrahydrofolate + L-Homocysteine → L-Methionine + 5,6,7,8-Tetrahydrofolate | cytosol | 2.1.1.13 | WP_027084795.1 or WP_027086933.1 | -
SHSL1: O-succinylhomoserine lyase (L-cysteine) | L-Cysteine + O-Succinyl-L-homoserine → L-Cystathionine + H+ + Succinate | cytosol | 2.5.1.48 | WP_027087805.1 or WP_027088230.1 | -
AHCYSNS: S-adenosylhomocysteine nucleosidase | S-Adenosyl-L-homocysteine + H2O → Adenine + S-Ribosyl-L-homocysteine | cytosol | 3.2.2.9 | WP_027084188.1 or WP_027085743.1 | -
DKMD2K: 1 2 dihydroxy 3 keto 5 methylthiopentene dioxygenase  2 keto 4 methylthiobutyrate | O2 + 1 2 dihydroxy 3 keto 5 methylthiopentene → Formate + 2-keto-4-methylthiobutyrate | cytosol | - | WP_027084796.1 | -
HSERTA: Homoserine O trans acetylase | Acetyl-CoA + L-Homoserine ⇌ CoA + O Acetyl L homoserine | cytosol | 2.3.1.31 | WP_027087804.1 or WP_027088230.1 | -
AHSERL2: O acetylhomoserine  thiol  lyase | Hydrogen sulfide + O Acetyl L homoserine → Acetate + H+ + L-Homocysteine | cytosol | 2.5.1.49 | WP_027087805.1 or WP_027088230.1 | -
HSST: Homoserine O-succinyltransferase | L-Homoserine + Succinyl-CoA → CoA + O-Succinyl-L-homoserine | cytosol | 2.3.1.46 | WP_027087804.1 | -
SHSL2: O succinylhomoserine lyase  H2S | Hydrogen sulfide + O-Succinyl-L-homoserine → L-Homocysteine + Succinate | cytosol | 2.5.1.-, 2.5.1.48 | WP_027087805.1 | -
SHSL2r: O-succinylhomoserine lyase (H2S) | Hydrogen sulfide + O-Succinyl-L-homoserine → H+ + L-Homocysteine + Succinate | cytosol | 2.5.1.48 | WP_027087805.1 or WP_027088230.1 | -
SHSL4r: O succinylhomoserine lyase  elimination   reversible | H2O + O-Succinyl-L-homoserine → 2-Oxobutanoate + H+ + Ammonium + Succinate | cytosol | 4.2.99.9 | WP_027087805.1 | -